Organism: Pilimelia anulata. Proteins placed by automatic annotation (unreviewed entries).

Sub-pathway: L-tryptophan from chorismate
Step 1 of 5: anthranilate synthase (EC 4.1.3.27). Genes: trpE (GCM10010123_07710, A0A8J3F6H6)
  chorismate + L-glutamine = anthranilate + pyruvate + L-glutamate + H(+) [RHEA:21732]
Step 2 of 5: anthranilate phosphoribosyltransferase (EC 2.4.2.18). Genes: trpD (GCM10010123_13340, A0A8J3B0X4)
  N-(5-phospho-beta-D-ribosyl)anthranilate + diphosphate = 5-phospho-alpha-D-ribose 1-diphosphate + anthranilate [RHEA:11768]
Step 4 of 5: indole-3-glycerol-phosphate synthase (EC 4.1.1.48). Genes: trpC (GCM10010123_07730, A0A8J3F7N8)
  1-(2-carboxyphenylamino)-1-deoxy-D-ribulose 5-phosphate + H(+) = (1S,2R)-1-C-(indol-3-yl)glycerol 3-phosphate + CO2 + H2O [RHEA:23476]
Step 5 of 5: tryptophan synthase (EC 4.2.1.20). Genes: trpB (GCM10010123_07740, A0A8J3B0C4), trpA (GCM10010123_07750, A0A8J3B3L8)
  (1S,2R)-1-C-(indol-3-yl)glycerol 3-phosphate + L-serine = D-glyceraldehyde 3-phosphate + L-tryptophan + H2O [RHEA:10532]

Pathway: L-tryptophan biosynthesis (amino-acid biosynthesis) in Pilimelia anulata.
